Cholesterol biosynthesis in Zosterops borbonicus

Class: Steroid biosynthesis. Proteins placed by automatic annotation (unreviewed entries).

Member: Delta(14)-sterol reductase (EC 1.3.1.70). Genes: HGM15179_001025 (A0A8K1GX82)
  4,4-dimethyl-5alpha-cholesta-8,24-dien-3beta-ol + NADP(+) = 4,4-dimethyl-5alpha-cholesta-8,14,24-trien-3beta-ol + NADPH + H(+) [RHEA:18561]
  5alpha-cholest-8,14-dien-3beta-ol + NADPH + H(+) = 5alpha-cholest-8-en-3beta-ol + NADP(+) [RHEA:46456]
  4,4-dimethyl-8,14-cholestadien-3beta-ol + NADPH + H(+) = 4,4-dimethyl-5alpha-cholest-8-en-3beta-ol + NADP(+) [RHEA:46812]
Member: diphosphomevalonate decarboxylase (EC 4.1.1.33). Genes: HGM15179_012235 (A0A8K1LI58)
  (R)-5-diphosphomevalonate + ATP = isopentenyl diphosphate + ADP + CO2 + phosphate [RHEA:23732]
Member: 7-dehydrocholesterol reductase (EC 1.3.1.21). Genes: HGM15179_016675 (A0A8K1G2L9)
  cholesterol + NADP(+) = 7-dehydrocholesterol + NADPH + H(+) [RHEA:23984]
  7-dehydrodesmosterol + NADPH + H(+) = desmosterol + NADP(+) [RHEA:46740]
